Riboflavin biosynthesis in Kurthia sibirica

Class: Cofactor biosynthesis. Proteins placed by automatic annotation (unreviewed entries).

Sub-pathway: 2-hydroxy-3-oxobutyl phosphate from D-ribulose 5-phosphate
Step 1 of 1: 3,4-dihydroxy-2-butanone-4-phosphate synthase (EC 4.1.99.12). Genes: ribB (DEX24_05755, A0A2U3ANB4)
  D-ribulose 5-phosphate = (2S)-2-hydroxy-3-oxobutyl phosphate + formate + H(+) [RHEA:18457]

Sub-pathway: 5-amino-6-(D-ribitylamino)uracil from GTP
Step 1 of 4: GTP cyclohydrolase II (EC 3.5.4.25). Genes: DEX24_02265 (A0A2U3APY3)
  GTP + 4 H2O = 2,5-diamino-6-hydroxy-4-(5-phosphoribosylamino)-pyrimidine + formate + 2 phosphate + 3 H(+) [RHEA:23704]
Step 2 of 4: diaminohydroxyphosphoribosylaminopyrimidine deaminase (EC 3.5.4.26); 5-amino-6-(5-phosphoribosylamino)uracil reductase (EC 1.1.1.193). Genes: ribD (DEX24_02260, A0A2U3AQ02)
  2,5-diamino-6-hydroxy-4-(5-phosphoribosylamino)-pyrimidine + H2O + H(+) = 5-amino-6-(5-phospho-D-ribosylamino)uracil + NH4(+) [RHEA:21868]
  5-amino-6-(5-phospho-D-ribitylamino)uracil + NADP(+) = 5-amino-6-(5-phospho-D-ribosylamino)uracil + NADPH + H(+) [RHEA:17845]

Sub-pathway: riboflavin from 2-hydroxy-3-oxobutyl phosphate and 5-amino-6-(D-ribitylamino)uracil
Step 1 of 2: 6,7-dimethyl-8-ribityllumazine synthase (EC 2.5.1.78). Genes: ribH (DEX24_05750, A0A2U3ANC4)
  (2S)-2-hydroxy-3-oxobutyl phosphate + 5-amino-6-(D-ribitylamino)uracil = 6,7-dimethyl-8-(1-D-ribityl)lumazine + phosphate + 2 H2O + H(+) [RHEA:26152]
